RNA processing > organelle machinery > post-transcriptional gene expression regulation > plastidial mRNA processing factor (CRP1)
Quercus lobata, MapMan bin assignment (PLAZA 5.0)

Identifier: 16.11.5.2
Parent bin: RNA processing > organelle machinery > post-transcriptional gene expression regulation

Genes assigned to this bin (1):
- LOC115974618 (Pentatricopeptide repeat (PPR-like) superfamily protein)
